Pathway: Purine metabolism - Fundidesulfovibrio sp. YSD1
KEGG pathway fun00230
Organism: Fundidesulfovibrio sp. YSD1
Genes are placed on KEGG's reference pathway by orthology. The organism may not use every step.
Only part of this genome's gene assignments is listed here.
Class: Metabolism > Nucleotide metabolism

## Reactions
- 2-(Formamido)-N1-(5'-phosphoribosyl)acetamidine => Aminoimidazole ribotide. ATP + 2-(Formamido)-N1-(5'-phosphoribosyl)acetamidine <=> ADP + Orthophosphate + Aminoimidazole ribotide (R04208, EC 6.3.3.1). Catalysed by phosphoribosylformylglycinamidine cyclo-ligase: purM (YSD1_14610).
- Xanthosine 5'-phosphate => GMP. ATP + Xanthosine 5'-phosphate + Ammonia <=> AMP + Diphosphate + GMP (R01230, EC 6.3.5.2). Catalysed by GMP synthase (glutamine-hydrolysing): guaA (YSD1_00940).
- Xanthosine 5'-phosphate => GMP. ATP + Xanthosine 5'-phosphate + L-Glutamine + H2O <=> AMP + Diphosphate + GMP + L-Glutamate (R01231, EC 6.3.5.2). Catalysed by GMP synthase (glutamine-hydrolysing): guaA.
- Hypoxanthine => IMP. IMP + Diphosphate <=> Hypoxanthine + 5-Phospho-alpha-D-ribose 1-diphosphate (R01132, EC 2.4.2.8). Catalysed by hypoxanthine phosphoribosyltransferase: hpt (YSD1_00640).
- Xanthine => Xanthosine 5'-phosphate. Xanthosine 5'-phosphate + Diphosphate <=> Xanthine + 5-Phospho-alpha-D-ribose 1-diphosphate (R02142, EC 2.4.2.8). Catalysed by hypoxanthine phosphoribosyltransferase: hpt.
- ATP => AMP. ATP + H2O <=> AMP + Diphosphate (R00087, EC 3.6.1.9). Catalysed by nucleoside triphosphate diphosphatase: mazG (YSD1_23330).
- Guanine => GMP. GMP + Diphosphate <=> Guanine + 5-Phospho-alpha-D-ribose 1-diphosphate (R01229, EC 2.4.2.8). Catalysed by hypoxanthine phosphoribosyltransferase: hpt.
- GTP => GMP. GTP + H2O <=> GMP + Diphosphate (R00426, EC 3.6.1.9). Catalysed by nucleoside triphosphate diphosphatase: mazG.
- ITP => IMP. ITP + H2O <=> IMP + Diphosphate (R00720, EC 3.6.1.66, 3.6.1.8). Catalysed by nucleoside triphosphate diphosphatase: mazG.
- alpha-D-Ribose 1-phosphate <=> D-Ribose 5-phosphate (R01057, EC 5.4.2.2). Catalysed by phosphoglucomutase: pgm (YSD1_02990).
